Organism: Dictyostelium discoideum

Inferred computationally, by protein orthology, from the curated human pathway; names of forms and residue numbers follow that pathway's proteins.

Steps in order:

1. cAMP binds PKA tetramer
Equation: PKA tetramer + 4 cAMP → PKA tetramer:4xcAMP
Compartment: cytosol
Where:
  PKA tetramer = complex of 2 Homologues of PRKACA, 2 PKA regulatory subunit
  Homologues of PRKACA = any of PRKACA (pkaC), PRKACA (pkaD), PRKACA (pkgD)
  PKA regulatory subunit = any of PRKAR1A (pkaR), PRKAR1B (pkaR)
  cAMP = 3',5'-cyclic AMP(1-)
  PKA tetramer:4xcAMP = complex of PKA tetramer, 4 cAMP
References, PMID: 16407073
Follows, from another pathway: Adenylate cyclase produces cAMP
Next: step 2

2. cAMP induces dissociation of inactive PKA tetramers
Equation: PKA tetramer:4xcAMP → 2 Homologues of PRKACA + cAMP:PKA regulatory subunit
Compartment: cytosol
Catalysed by: PKA tetramer:4xcAMP, cAMP binding (active unit: PKA regulatory subunit)
Where:
  cAMP:PKA regulatory subunit = complex of 2 PKA regulatory subunit, 4 cAMP
References, PMID: 16407073
Leads on, in another pathway, to: PKA phosphorylates NOS3 (eNOS) on serine-633; Phosphorylation of Aquaporin-2 by Protein Kinase A (PKA)

Participating genes (4): pkaC, pkaD, pkaR, pkgD

Name of the pathway: CREB1 phosphorylation through the activation of Adenylate Cyclase
Reactome R-DDI-442720; GO: chemical synaptic transmission (GO:0007268)

Parent pathway: Post NMDA receptor activation events

References, PMID: 19244110